Glycosylphosphatidylinositol-anchor biosynthesis in Trifolium medium

Class: Glycolipid biosynthesis. Proteins placed by automatic annotation (unreviewed entries).

Other members. Genes: A2U01_0008614 (A0A392MJQ2), A2U01_0016692 (A0A392N7I3), A0A392NWI3, A0A392P3D4, A0A392P4B1, A0A392PAF3, A0A392PR60, A0A392QJB6, A0A392QNY4
